Ubiquinone and other terpenoid-quinone biosynthesis in Virgibacillus massiliensis Vm 5
Subsystem of AGORA2 Virgibacillus massiliensis Vm 5, a genome-scale metabolic model of Virgibacillus massiliensis Vm 5, version 2.01. It holds 21 reactions and 9 genes.

reaction | equation | compartment | EC | gene rule | PMID
AMMQT8: S-adenosylmethione:2-demthylmenaquinone methyltransferase (menaquinone 8) | 2-Demethylmenaquinone 8 + S-Adenosyl-L-methionine → S-Adenosyl-L-homocysteine + H+ + Menaquinone 8 | cytosol | - | BN990_RS17225 | -
PHYQS: 2-heptaprenyl-1,4-naphthoquinone methyltransferase (EC 2.1.1.163) | S-Adenosyl-L-methionine + Demethylphylloquinone ⇌ S-Adenosyl-L-homocysteine + H+ + phylloquinone | cytosol | 2.1.1.- | BN990_RS17225 | -
CHRPL: Chorismate pyruvate lyase | chorismate → 4-hydroxybenzoate + Pyruvate | cytosol | 4.1.3.40 | - | -
HBZOPT: Hydroxybenzoate octaprenyltransferase | 4-hydroxybenzoate + all-trans-Octaprenyl diphosphate → 3-Octaprenyl-4-hydroxybenzoate + Diphosphate | cytosol | 2.5.1.39 | - | -
OPHBDC: Octaprenyl-hydroxybenzoate decarboxylase | 3-Octaprenyl-4-hydroxybenzoate + H+ → 2-Octaprenylphenol + CO2 | cytosol | 4.1.1.- | - | -
NOPHMO: R04987 | 2-Octaprenylphenol + H+ + NADPH + O2 → 2-Octaprenyl-6-hydroxyphenol + H2O + NADP+ | cytosol | 1.14.13.- | BN990_RS02485 | -
OHPHM: 2-octaprenyl-6-hydroxyphenol methylase | 2-Octaprenyl-6-hydroxyphenol + S-Adenosyl-L-methionine → 2-Octaprenyl-6-methoxyphenol + S-Adenosyl-L-homocysteine + H+ | cytosol | 2.1.1.222, 2.1.1.64 | - | -
OMPHHX3: 2-octaprenyl-6-methoxyphenol hydroxylase (anaerobic) | 2-Octaprenyl-6-methoxyphenol + 2 ATP + 3 H2O + NAD+ → 2-Octaprenyl-6-methoxy-1,4-benzoquinol + 2 ADP + 3 H+ + NADH + 2 phosphate | cytosol | 1.14.13.- | - | -
OMBZLM: 2-Octaprenyl-6-methoxy-benzoquinol methylase | 2-Octaprenyl-6-methoxy-1,4-benzoquinol + S-Adenosyl-L-methionine → 2-Octaprenyl-3-methyl-6-methoxy- 1,4-benzoquinol + S-Adenosyl-L-homocysteine + H+ | cytosol | 2.1.1.201 | - | -
OMMBLHX3: 2-Octaprenyl-3-methyl-6-methoxy-1,4-benzoquinol hydroxylase (anaerobic) | 2-Octaprenyl-3-methyl-6-methoxy- 1,4-benzoquinol + 2 ATP + 3 H2O + NAD+ → 2-Octaprenyl-3-methyl-5-hydroxy-6-methoxy-1,4-benzoquinol + 2 ADP + 3 H+ + NADH + 2 phosphate | cytosol | 1.14.13.- | - | -
DMQMT: 3-Dimethylubiquinonol 3-methyltransferase | 2-Octaprenyl-3-methyl-5-hydroxy-6-methoxy-1,4-benzoquinol + S-Adenosyl-L-methionine → S-Adenosyl-L-homocysteine + H+ + Ubiquinol-8 | cytosol | 2.1.1.64 | - | -
OPHHX3: 2-Octaprenylphenol hydroxylase (anaerobic) | 2-Octaprenylphenol + 2 ATP + 3 H2O + NAD+ → 2-Octaprenyl-6-hydroxyphenol + 2 ADP + 3 H+ + NADH + 2 phosphate | cytosol | - | - | -
ICHORS: isochorismate synthase | chorismate ⇌ Isochorismate | cytosol | 5.4.99.6 | BN990_RS07305 or BN990_RS07890 or BN990_RS07305 | -
SEPHCHS: 2-succinyl-5-enolpyruvyl-6-hydroxy-3-cyclohexene-1-carboxylic-acid synthase | 2-Oxoglutarate + H+ + Isochorismate → 2-Succinyl-5-enolpyruvyl-6-hydroxy-3-cyclohexene-1-carboxylate + CO2 | cytosol | 2.2.1.9 | BN990_RS07310 | -
SHCHCS3: 2-succinyl-6-hydroxy-2,4-cyclohexadiene-1-carboxylate synthase | 2-Succinyl-5-enolpyruvyl-6-hydroxy-3-cyclohexene-1-carboxylate → 2-Succinyl-6-hydroxy-2,4-cyclohexadiene-1-carboxylate + Pyruvate | cytosol | 4.2.99.20 | BN990_RS07315 | -
SUCBZS: O-succinylbenzoate-CoA synthase | 2-Succinyl-6-hydroxy-2,4-cyclohexadiene-1-carboxylate → H2O + o-Succinylbenzoate | cytosol | 4.2.1.- | BN990_RS05175 | -
SUCBZL: o-succinylbenzoate-CoA ligase | ATP + CoA + o-Succinylbenzoate → AMP + Diphosphate + O-Succinylbenzoyl-CoA | cytosol | 6.2.1.26 | BN990_RS07325 | -
DHNAS: 1,4-dihydroxy-2-naphthoyl-CoA synthase | H+ + O-Succinylbenzoyl-CoA → 1,4-Dihydroxy-2-naphthoyl-CoA + H2O | cytosol | - | BN990_RS07320 | -
NPHS: naphthoate synthase | O-Succinylbenzoyl-CoA → CoA + 1,4-Dihydroxy-2-naphthoate | cytosol | 4.1.3.36 | BN990_RS07320 | -
DHNAOT4: 1,4-dihydroxy-2-naphthoate octaprenyltransferase | 1,4-Dihydroxy-2-naphthoate + H+ + all-trans-Octaprenyl diphosphate → 2-Demethylmenaquinol 8 + CO2 + Diphosphate | cytosol | 2.5.1.74 | - | -
AMMQLT8: S-adenosylmethione:2-demthylmenaquinole methyltransferase (menaquinone 8) | 2-Demethylmenaquinol 8 + S-Adenosyl-L-methionine → S-Adenosyl-L-homocysteine + H+ + Menaquinol 8 | cytosol | 2.1.1.163 | - | -